Glycerophospholipid metabolism - Pseudomonas nitroreducens
KEGG pathway pnt00564
Organism: Pseudomonas nitroreducens (Prokaryotes > Bacteria > other Gammaproteobacteria > Pseudomonas)
Genes are placed on KEGG's reference pathway by orthology. The organism may not use every step.
Class: Metabolism > Lipid metabolism

Phosphatidylethanolamine (PE) biosynthesis, PA => PS => PE (module M00093, complete in this genome)
1) Phosphatidate => CDP-diacylglycerol. CTP + Phosphatidate <=> Diphosphate + CDP-diacylglycerol (R01799, EC 2.7.7.41). Catalysed by phosphatidate cytidylyltransferase: G5B91_01560, G5B91_09340.
2) CDP-diacylglycerol => Phosphatidylserine. CDP-diacylglycerol + L-Serine <=> CMP + Phosphatidylserine (R01800, EC 2.7.8.8). Catalysed by CDP-diacylglycerol---serine O-phosphatidyltransferase: pssA (G5B91_27895).
3) Phosphatidylserine => Phosphatidylethanolamine. Phosphatidylserine <=> Phosphatidylethanolamine + CO2 (R02055, EC 4.1.1.65). Catalysed by phosphatidylserine decarboxylase: psd (G5B91_29495).

Further reactions
- 1,2-Diacyl-sn-glycerol => Phosphatidate. ATP + 1,2-Diacyl-sn-glycerol <=> ADP + Phosphatidate (R02240, EC 2.7.1.107). Catalysed by diacylglycerol kinase (ATP): G5B91_09550.
- sn-Glycero-3-phosphocholine => sn-Glycerol 3-phosphate + Choline. sn-Glycero-3-phosphocholine + H2O <=> Choline + sn-Glycerol 3-phosphate (R01030, EC 3.1.4.46). Catalysed by glycerophosphoryl diester phosphodiesterase: G5B91_15285, G5B91_21935.
- sn-Glycerol 3-phosphate <=> Glycerone phosphate. sn-Glycerol 3-phosphate + NAD+ <=> Glycerone phosphate + NADH + H+ (R00842, EC 1.1.1.94). Catalysed by glycerol-3-phosphate dehydrogenase (NAD(P)+): G5B91_11285.
- 1-Acyl-sn-glycerol 3-phosphate => Phosphatidate. Phosphatidate + CoA <=> 1-Acyl-sn-glycerol 3-phosphate + Acyl-CoA (R02241, EC 2.3.1.51). Catalysed by 1-acyl-sn-glycerol-3-phosphate acyltransferase: G5B91_00025, G5B91_23625.
- sn-Glycerol 3-phosphate <=> Glycerone phosphate. sn-Glycerol 3-phosphate + NADP+ <=> Glycerone phosphate + NADPH + H+ (R00844, EC 1.1.1.94). Catalysed by glycerol-3-phosphate dehydrogenase (NAD(P)+): G5B91_11285.
- sn-Glycerol 3-phosphate <=> Glycerone phosphate. sn-Glycerol 3-phosphate + FAD <=> Glycerone phosphate + FADH2 (R00848, EC 1.1.5.3). Catalysed by glycerol-3-phosphate dehydrogenase: glpD (G5B91_08355), G5B91_22085.
- sn-Glycerol 3-phosphate => 1-Acyl-sn-glycerol 3-phosphate. sn-Glycerol 3-phosphate + Acyl-CoA <=> 1-Acyl-sn-glycerol 3-phosphate + CoA (R00851, EC 2.3.1.15). Catalysed by glycerol-3-phosphate O-acyltransferase: plsB (G5B91_09225).
- sn-Glycerol 3-phosphate => 1-Acyl-sn-glycerol 3-phosphate. Acyl phosphate + sn-Glycerol 3-phosphate <=> 1-Acyl-sn-glycerol 3-phosphate + Orthophosphate (R12241, EC 2.3.1.275). Catalysed by acyl phosphate:glycerol-3-phosphate acyltransferase: plsY (G5B91_02980).
- Ethanolamine <=> Acetaldehyde. Ethanolamine <=> Acetaldehyde + Ammonia (R00749, EC 4.3.1.7). Catalysed by ethanolamine ammonia-lyase large subunit: G5B91_04505; ethanolamine ammonia-lyase small subunit: G5B91_04500.
- sn-Glycero-3-phosphoethanolamine => Ethanolamine + sn-Glycerol 3-phosphate. sn-Glycero-3-phosphoethanolamine + H2O <=> Ethanolamine + sn-Glycerol 3-phosphate (R01470, EC 3.1.4.46). Catalysed by glycerophosphoryl diester phosphodiesterase: G5B91_15285, G5B91_21935.
- CDP-diacylglycerol => Phosphatidylglycerophosphate. CDP-diacylglycerol + sn-Glycerol 3-phosphate <=> CMP + Phosphatidylglycerophosphate (R01801, EC 2.7.8.5). Catalysed by CDP-diacylglycerol---glycerol-3-phosphate 3-phosphatidyltransferase: pgsA (G5B91_17785).
- Phosphatidylglycerol => Cardiolipin. 2 Phosphatidylglycerol <=> Cardiolipin + Glycerol (R07390, EC 2.7.8.-). Catalysed by cardiolipin synthase A/B: cls (G5B91_00855), clsB (G5B91_16400).
- Phosphatidylglycerol => Cardiolipin. Phosphatidylglycerol + Phosphatidylethanolamine <=> Cardiolipin + Ethanolamine (R11062, EC 2.7.8.-). Catalysed by cardiolipin synthase C: family.
- CDP-diacylglycerol => Phosphatidylcholine. CDP-diacylglycerol + Choline <=> CMP + Phosphatidylcholine (R05794, EC 2.7.8.24). Catalysed by phosphatidylcholine synthase: G5B91_25980.

Other genes on the map
- G5B91_31275: haloacid dehalogenase-like hydrolase [K21830; EC 3.1.3.75]
- G5B91_03845: phosphatidylglycerophosphatase
- G5B91_26910: cardiolipin synthase
- G5B91_31365: phospholipase

Modules complete in this genome
- Phosphatidylethanolamine (PE) biosynthesis, PA => PS => PE (M00093)
